A KEGG organism pathway
Organism: Gemmatimonas phototrophica (Prokaryotes > Bacteria > Gemmatimonadota > Gemmatimonas)
Derived from the reference map by orthology, which does not show that the pathway is active here.
Only part of this genome's gene assignments is listed here.

Reactions
* L-Tyrosine <=> 3-(4-Hydroxyphenyl)pyruvate. L-Tyrosine + 2-Oxoglutarate <=> 3-(4-Hydroxyphenyl)pyruvate + L-Glutamate (R00734, EC 2.6.1.1, 2.6.1.57, 2.6.1.9). Catalysed by aspartate aminotransferase: GEMMAAP_04675; histidinol-phosphate aminotransferase: GEMMAAP_01080, GEMMAAP_16135, GEMMAAP_18505; aromatic-amino-acid transaminase: GEMMAAP_00280.

This pathway is Novobiocin biosynthesis - Gemmatimonas phototrophica.
KEGG pathway gph00401
Class: Metabolism > Biosynthesis of other secondary metabolites
